Riboflavin metabolism in Mycobacterium pseudokansasii
Subsystem of 2341080.3 (emmamglass/ProbioticsAndWomensHealth), a genome-scale metabolic model of Mycobacterium pseudokansasii. It holds 10 reactions and 10 genes.
The model file names no subsystems; reactions are grouped by the subsystem or pathway that their identifiers have in BiGG, VMH, KEGG or MetaCyc, so a group may be only a fragment of its pathway.
Gene identifiers with a prefix, such as thep:DYI95_000730, appear to be sequence matches in KEGG and can belong to other species.

- 5-Amino-6--5-phosphoribitylaminouracil + H2O -> Phosphate + 4--1-D-Ribitylamino-5-aminouracil in the cytosol. 5-amino-6-(5-phosphoribitylamino)uracil phosphatase (EC 3.1.3.-, 3.1.3.104), encoded by thep:DYI95_000730 or erm:EYR00_04730.
- 4--1-D-Ribitylamino-5-aminouracil + 3-4-dihydroxy-2-butanone4-phosphate -> 2 H2O + Phosphate + H+ + 6-7-Dimethyl-8--1-D-ribityllumazine in the cytosol. 5-amino-6-(D-ribitylamino)uracil butanedionetransferase (EC 2.5.1.78), encoded by mkn:MKAN_26755.
- 2 6-7-Dimethyl-8--1-D-ribityllumazine + H+ -> Riboflavin + 4--1-D-Ribitylamino-5-aminouracil in the cytosol. 6,7-Dimethyl-8-(1-D-ribityl)lumazine:6,7-dimethyl-8-(1-D-ribityl) (EC 2.5.1.9), encoded by mkn:MKAN_26745.
- Riboflavin + ATP <-> ADP + FMN in the cytosol. ATP:riboflavin 5'-phosphotransferase (EC 2.7.1.26), encoded by mkn:MKAN_24940 or sbr:SY1_23010.
- ATP + FMN -> PPi + FAD in the cytosol. ATP:FMN adenylyltransferase (EC 2.7.7.2), encoded by mkn:MKAN_24940 or mig:Metig_0700 or sbr:SY1_23010.
- H2O + FMN -> Phosphate + H+ + Riboflavin in the cytosol. Fmn Hydrolase (EC 3.1.3.-, 3.1.3.102, 3.1.3.2), encoded by erm:EYR00_04730.
- NADP + 5-Amino-6--5-phosphoribitylaminouracil <-> NADPH + H+ + 5-Amino-6--5-phosphoribosylaminouracil in the cytosol. 5-Amino-6-(5-Phosphoribitylamino)Uracil:Nadp+ 1'-Oxidoreductase (EC 1.1.1.193), encoded by mkn:MKAN_26730 or sco:SCO6058.
- D-Ribulose5-phosphate -> 3-4-dihydroxy-2-butanone4-phosphate + Formate + H+ in the cytosol. 3,4-Dihydroxy-2-butanone 4-phosphate synthase (EC 4.1.99.12), encoded by mkn:MKAN_26750.
- 3 H2O + GTP -> PPi + Formate + 3 H+ + 2,5-Diamino-6-(5'-phosphoribosylamino)-4-pyrimidineone in the cytosol. GTP 7,8-8,9-dihydrolase (diphosphate-forming) (EC 3.5.4.25), encoded by mkn:MKAN_26750.
- 2,5-Diamino-6-(5'-phosphoribosylamino)-4-pyrimidineone + H2O + H+ -> 5-Amino-6--5-phosphoribosylaminouracil + NH3 in the cytosol. 2,5-Diamino-6-hydroxy-4-(5-phosphoribosylamino)-pyrimidine 2-aminohydrolase (EC 3.5.4.26), encoded by mkn:MKAN_26730.